D-ribose degradation in Paramuricea clavata

Class: Carbohydrate metabolism. Proteins placed by automatic annotation (unreviewed entries).

Sub-pathway: D-ribose 5-phosphate from beta-D-ribopyranose
Step 2 of 2: ribokinase (EC 2.7.1.15). Genes: PACLA_8A086212 (A0A7D9E8S3)
  D-ribose + ATP = D-ribose 5-phosphate + ADP + H(+) [RHEA:13697]
